Organism: Calamus simplicifolius
Source: MapMan bin assignment (PLAZA 5.0)

Genes assigned to this bin (7):
CALSI_Maker00022101, CALSI_Maker00033679, CALSI_Maker00027252, CALSI_Maker00023273, CALSI_Maker00018801, CALSI_Maker00039126, CALSI_Maker00022582

MapMan bin: Carbohydrate metabolism > nucleotide sugar biosynthesis > UDP-D-galacturonic acid biosynthesis > UDP-D-glucuronic acid 4-epimerase
Identifier: 3.13.4.1
Parent bin: Carbohydrate metabolism > nucleotide sugar biosynthesis > UDP-D-galacturonic acid biosynthesis
